3,4-dihydroxybenzoate biosynthesis in Penicillium digitatum PHI26

Class: Aromatic compound metabolism. Proteins placed by automatic annotation (unreviewed entries).

Sub-pathway: 3,4-dihydroxybenzoate from 3-dehydroquinate
Step 1 of 2: 3-dehydroquinate dehydratase (EC 4.2.1.10). Genes: qutE (PDIG_15300, K9GWK5)
  3-dehydroquinate = 3-dehydroshikimate + H2O [RHEA:21096]
